Organism: Actinidia chinensis
Source: MapMan bin assignment (PLAZA 5.0)

Genes assigned to this bin (5):
Actinidia28850 Actinidia29596 Actinidia06541 Actinidia30834 Actinidia19995

MapMan bin: Protein biosynthesis > ribosome biogenesis > small ribosomal subunit (SSU) > SSU proteome > component RPS6
Identifier: 17.1.3.1.7
Parent bin: Protein biosynthesis > ribosome biogenesis > small ribosomal subunit (SSU) > SSU proteome
